# Lysine degradation - Hordeum vulgare subsp. vulgare (domesticated barley)
KEGG pathway hvg00310
Organism: Hordeum vulgare subsp. vulgare (domesticated barley) (Eukaryotes > Plants > Monocots > Grass family)
The steps and any description are KEGG's general ones. This genome's genes are matched to them by orthology.
Class: Metabolism > Amino acid metabolism

[Reactions]
- Crotonoyl-CoA => (S)-3-Hydroxybutanoyl-CoA. (S)-3-Hydroxybutanoyl-CoA <=> Crotonoyl-CoA + H2O (R03026, EC 4.2.1.17). Catalysed by enoyl-CoA hydratase: 123448810.
- Acetoacetyl-CoA => Acetyl-CoA. 2 Acetyl-CoA <=> CoA + Acetoacetyl-CoA (R00238, EC 2.3.1.9). Catalysed by acetyl-CoA C-acetyltransferase: 123395371, 123442359.
- 2-Oxoadipate => (R)-2-Hydroxyglutarate. 2-Oxoadipate + Oxygen <=> (R)-2-Hydroxyglutarate + CO2 (R13011, EC 1.13.11.93). Catalysed by 2-oxoadipate dioxygenase/decarboxylase: 123430324.
- L-Lysine => N6-(L-1,3-Dicarboxypropyl)-L-lysine. N6-(L-1,3-Dicarboxypropyl)-L-lysine + NADP+ + H2O <=> L-Lysine + 2-Oxoglutarate + NADPH + H+ (R00716, EC 1.5.1.8). Catalysed by alpha-aminoadipic semialdehyde synthase: 123401683.
- N6-(L-1,3-Dicarboxypropyl)-L-lysine <=> L-2-Aminoadipate 6-semialdehyde. N6-(L-1,3-Dicarboxypropyl)-L-lysine + NAD+ + H2O <=> L-Glutamate + L-2-Aminoadipate 6-semialdehyde + NADH + H+ (R02313, EC 1.5.1.9). Catalysed by alpha-aminoadipic semialdehyde synthase: 123401683.
- L-2-Aminoadipate 6-semialdehyde => L-2-Aminoadipate. L-2-Aminoadipate 6-semialdehyde + NAD+ + H2O <=> L-2-Aminoadipate + NADH + H+ (R03102, EC 1.2.1.31). Catalysed by aldehyde dehydrogenase family 7 member A1: 123397407.
- L-2-Aminoadipate 6-semialdehyde => L-2-Aminoadipate. L-2-Aminoadipate 6-semialdehyde + NADP+ + H2O <=> L-2-Aminoadipate + NADPH + H+ (R03103, EC 1.2.1.31). Catalysed by aldehyde dehydrogenase family 7 member A1: 123397407.
- [Dihydrolipoyllysine-residue succinyltransferase] S-glutaryldihydrolipoyllysine => Glutaryl-CoA. Glutaryl-CoA + Enzyme N6-(dihydrolipoyl)lysine <=> CoA + [Dihydrolipoyllysine-residue succinyltransferase] S-glutaryldihydrolipoyllysine (R02571, EC 2.3.1.61). Catalysed by 2-oxoglutarate dehydrogenase E2 component (dihydrolipoamide succinyltransferase): 123424427, 123447739.
- Enzyme N6-(dihydrolipoyl)lysine => Enzyme N6-(lipoyl)lysine. Enzyme N6-(dihydrolipoyl)lysine + NAD+ <=> Enzyme N6-(lipoyl)lysine + NADH + H+ (R07618, EC 1.8.1.4). Catalysed by dihydrolipoyl dehydrogenase: 123409249, 123426077, 123426241.
- L-Pipecolate => (S)-2,3,4,5-Tetrahydropyridine-2-carboxylate. L-Pipecolate + Oxygen <=> (S)-2,3,4,5-Tetrahydropyridine-2-carboxylate + Hydrogen peroxide (R02204, EC 1.5.3.7). Catalysed by sarcosine oxidase / L-pipecolate oxidase: 123395931, 123395934, 123429560.
- Protein lysine => Protein N6-methyl-L-lysine. Protein lysine + S-Adenosyl-L-methionine <=> Protein N6-methyl-L-lysine + S-Adenosyl-L-homocysteine (R03875, EC 2.1.1.354, 2.1.1.355, 2.1.1.356, 2.1.1.357, 2.1.1.368, 2.1.1.369, 2.1.1.60). Catalysed by [histone H3]-lysine9 N-trimethyltransferase EHMT: 123395002, 123396766, 123399490, 123405127, 123426092, 123440802, 123445308, 123446631, 123450390; [histone H3]-lysine4/36 N-trimethyltransferase SMYD: 123447356; [histone H3]-lysine27 N-trimethyltransferase EZH2: 123411881, 123448823; [histone H3]-lysine36 N-dimethyltransferase SETMAR: 123441932; calmodulin-lysine N-methyltransferase: 123449173; [histone H3]-lysine4 N-trimethyltransferase ATXR3: 123407444; [histone H3]-lysine9 N-dimethyltransferase: 123444171, 123448192, 123449520; [histone H3]-lysine27 N-methyltransferase: 123404956, 123442258.
- Protein N6-methyl-L-lysine => Protein N6,N6-dimethyl-L-lysine. S-Adenosyl-L-methionine + Protein N6-methyl-L-lysine <=> S-Adenosyl-L-homocysteine + Protein N6,N6-dimethyl-L-lysine (R04866, EC 2.1.1.354, 2.1.1.355, 2.1.1.356, 2.1.1.357, 2.1.1.368, 2.1.1.60). Catalysed by [histone H3]-lysine9 N-trimethyltransferase EHMT: 123395002, 123396766, 123399490, 123405127, 123426092, 123440802, 123445308, 123446631, 123450390; [histone H3]-lysine4/36 N-trimethyltransferase SMYD: 123447356; [histone H3]-lysine27 N-trimethyltransferase EZH2: 123411881, 123448823; [histone H3]-lysine36 N-dimethyltransferase SETMAR: 123441932; calmodulin-lysine N-methyltransferase: 123449173; [histone H3]-lysine4 N-trimethyltransferase ATXR3: 123407444; [histone H3]-lysine9 N-dimethyltransferase: 123444171, 123448192, 123449520.
- Protein N6,N6-dimethyl-L-lysine => Protein N6,N6,N6-trimethyl-L-lysine. S-Adenosyl-L-methionine + Protein N6,N6-dimethyl-L-lysine <=> S-Adenosyl-L-homocysteine + Protein N6,N6,N6-trimethyl-L-lysine (R04867, EC 2.1.1.354, 2.1.1.355, 2.1.1.356, 2.1.1.60). Catalysed by [histone H3]-lysine9 N-trimethyltransferase EHMT: 123395002, 123396766, 123399490, 123405127, 123426092, 123440802, 123445308, 123446631, 123450390; [histone H3]-lysine4/36 N-trimethyltransferase SMYD: 123447356; [histone H3]-lysine27 N-trimethyltransferase EZH2: 123411881, 123448823; calmodulin-lysine N-methyltransferase: 123449173; [histone H3]-lysine4 N-trimethyltransferase ATXR3: 123407444.
- 4-Trimethylammoniobutanal => 4-Trimethylammoniobutanoate. 4-Trimethylammoniobutanal + NAD+ + H2O <=> 4-Trimethylammoniobutanoate + NADH + H+ (R03283, EC 1.2.1.3). Catalysed by aldehyde dehydrogenase (NAD+): 123403743, 123403750, 123403756, 123403936, 123404360, 123413388, 123427382, 123447931, 123452913; aldehyde dehydrogenase family 7 member A1: 123397407.

[Compounds on the reference map, across all species]
Acetyl-CoA; 2-Oxoglutarate; Glycine; Succinate; L-Lysine; Thiamin diphosphate; Butanoyl-CoA; Acetoacetate; 2-Oxoadipate; Acetoacetyl-CoA; L-Pipecolate; 5-Aminopentanoate; N6-(L-1,3-Dicarboxypropyl)-L-lysine; (S)-2,3,4,5-Tetrahydropyridine-2-carboxylate; Carnitine; Glutarate; Glutaryl-CoA; D-Lysine; Crotonoyl-CoA; L-2-Aminoadipate; 5-Aminopentanamide; (R)-2-Hydroxyglutarate; (3S)-3,6-Diaminohexanoate; (S)-3-Hydroxybutanoyl-CoA; 4-Trimethylammoniobutanal; 4-Trimethylammoniobutanoate; (3S,5S)-3,5-Diaminohexanoate; Procollagen 5-hydroxy-L-lysine; (3S)-3-Hydroxy-N6,N6,N6-trimethyl-L-lysine; Cadaverine; Protein lysine; N6-Acetyl-L-lysine; 5-Acetamidopentanoate; (S)-2-Hydroxyglutarate; 6-Amino-2-oxohexanoate; 5-Oxopentanoate; 5-Phosphooxy-L-lysine; (S)-5-Amino-3-oxohexanoic acid; N6,N6,N6-Trimethyl-L-lysine; D-Lysopine; L-2-Aminoadipate 6-semialdehyde; Delta1-Piperideine-2-carboxylate; 5-(D-Galactosyloxy)-L-lysine-procollagen; (2R,5S)-2,5-Diaminohexanoate; L-3-Aminobutyryl-CoA; Protein N6-methyl-L-lysine; Protein N6,N6-dimethyl-L-lysine; Protein N6,N6,N6-trimethyl-L-lysine; 6-Acetamido-2-oxohexanoate; 2-Amino-5-oxohexanoate; [Dihydrolipoyllysine-residue succinyltransferase] S-glutaryldihydrolipoyllysine; 5-Aminopentanal; Enzyme N6-(lipoyl)lysine; Enzyme N6-(dihydrolipoyl)lysine; L-Hydroxylysine; 4-Carboxy-1-hydroxybutyryl-ThPP

[Related pathways]
- Citrate cycle (TCA cycle); Lysine biosynthesis; Biotin metabolism
